One subsystem of EMBL GEMs Sphingobium yanoikuyae ATCC 51230, a genome-scale metabolic model of Sphingobium yanoikuyae ATCC 51230: 95 reactions and 93 genes.
The model file names no subsystems; reactions are grouped by the subsystem or pathway that their identifiers have in BiGG, VMH, KEGG or MetaCyc, so a group may be only a fragment of its pathway.

reaction | equation | compartment | EC | gene rule | PMID
S-Propane-1,2-diol facilitated transport | (S)-Propane-1,2-diol [extracellular space] <-> (S)-Propane-1,2-diol [cytosol] | several | - | WP_047099721.1 | -
Lacaldehyde reductase (S-propane-1,2-diol forming) | H+ + L-Lactaldehyde + NADH <-> (S)-Propane-1,2-diol + NAD+ | cytosol | 1.1.1.77 | WP_004206993.1 | -
5-dehydro-D-gluconate reductase | 5-Dehydro-D-gluconate + H+ + NADPH <-> D-Gluconate + NADP+ | cytosol | 1.1.1.69 | WP_004209058.1 or WP_004211419.1 | -
Gluconokinase | ATP + D-Gluconate -> 6-Phospho-D-gluconate + ADP + H+ | cytosol | 2.7.1.12 | WP_004208372.1 | -
Alpha-amylase | 1,4-alpha-D-glucan -> Maltohexaose | cytosol | - | WP_004208461.1 or WP_004209583.1 | -
Amylomaltase (maltohexaose) | Maltose + Maltohexaose -> D-Glucose + Maltoheptaose | cytosol | 2.4.1.25 | - | -
Maltodextrin glucosidase (maltoheptaose) | H2O + Maltoheptaose -> D-Glucose + Maltohexaose | cytosol | 3.2.1.20 | WP_004208387.1 or WP_004208395.1 | -
Maltodextrin glucosidase (maltohexaose) | H2O + Maltohexaose -> D-Glucose + Maltopentaose | cytosol | 3.2.1.20 | WP_004208387.1 or WP_004208395.1 | -
Maltodextrin glucosidase (maltopentaose) | H2O + Maltopentaose -> D-Glucose + Maltotetraose | cytosol | 3.2.1.74 | WP_004208387.1 or WP_004208395.1 | -
Maltodextrin glucosidase (maltotetraose) | H2O + Maltotetraose -> D-Glucose + Maltotriose | cytosol | - | WP_004208387.1 or WP_004208395.1 | -
Maltodextrin glucosidase (maltotriose) | H2O + Maltotriose -> D-Glucose + Maltose | cytosol | 3.2.1.20 | WP_004208387.1 or WP_004208395.1 | -
Maltose trehalose isomerase | Trehalose <-> Maltose | cytosol | 5.4.99.16 | - | -
N-acetylmuramate 6-phosphate hydrolase | N-acetylmuramate 6-phosphate + H2O -> N-Acetyl-D-glucosamine 6-phosphate + D-Lactate | cytosol | 4.2.1.126 | - | -
N-acetylglucosamine-6-phosphate deacetylase | N-Acetyl-D-glucosamine 6-phosphate + H2O -> Acetate + D-Glucosamine 6-phosphate | cytosol | 3.5.1.25 | WP_004212451.1 or WP_004212562.1 or WP_037491383.1 | -
N-acetylmannosamine 6-phosphate epimerase | N-Acetyl-D-mannosamine 6-phosphate <-> N-Acetyl-D-glucosamine 6-phosphate | cytosol | 5.1.3.9 | - | -
N-Acetylneuraminate lyase | N-Acetylneuraminate -> N-Acetyl-D-mannosamine + Pyruvate | cytosol | 4.1.3.3 | WP_004207196.1 | -
N-acetyl-D-mannosamine kinase | N-Acetyl-D-mannosamine + ATP -> N-Acetyl-D-mannosamine 6-phosphate + ADP + H+ | cytosol | 2.7.1.60 | A6768_RS15615 | -
2-dehydro-3-deoxy-6-phosphogalactonate aldolase | 2-Dehydro-3-deoxy-D-galactonate 6-phosphate <-> Glyceraldehyde 3-phosphate + Pyruvate | cytosol | 4.1.2.55 | WP_004210969.1 | -
Methylisocitrate lyase | Methylisocitrate <-> Pyruvate + Succinate | cytosol | 4.1.3.30 | WP_004208659.1 | -
3-oxoacid CoA-transferase (Succinyl-CoA: 3-methylbutanoate) | Succinyl-CoA + 3-Methylbutanoic acid <-> Succinate + Isovaleryl-CoA | cytosol | - | WP_004209453.1 or WP_004209560.1 | -
4-methyl-2-oxopentaoate dehydrogenase (ferredoxin) | 4-Methyl-2-oxopentanoate + CoA + Ferredoxin (oxidized form 4:2) <-> CO2 + H+ + Isovaleryl-CoA + Ferredoxin (reduced form 4:2) | cytosol | - | - | -
Propanoyl-CoA: succinate CoA-transferase | Propanoyl-CoA + Succinate -> Propionate (n-C3:0) + Succinyl-CoA | cytosol | 2.8.3.1 | WP_004207382.1 or WP_004209108.1 | -
Acetate-CoA ligase (ADP-forming) | ATP + CoA + Propionate (n-C3:0) -> ADP + Phosphate + Propanoyl-CoA | cytosol | 6.2.1.13 | WP_004209409.1 | -
2-methylcitrate synthase | H2O + Oxaloacetate + Propanoyl-CoA -> 2-Methylcitrate + CoA + H+ | cytosol | 2.3.3.5 | - | -
2-methylcitrate dehydratase | 2-Methylcitrate -> Cis-2-Methylaconitate + H2O | cytosol | 4.2.1.79 | - | -
2-methylisocitrate dehydratase | Cis-2-Methylaconitate + H2O <-> Methylisocitrate | cytosol | 4.2.1.99 | WP_004207453.1 or WP_004211346.1 | -
Phosphate acetyltransferase | Phosphate + Propanoyl-CoA -> CoA + Propanoyl phosphate | cytosol | 2.3.1.8 | - | -
Propionate kinase | ADP + Propanoyl phosphate <-> ATP + Propionate (n-C3:0) | cytosol | 2.7.2.15 | WP_004207060.1 or WP_004207347.1 | -
Methylmalonyl-CoA mutase | Succinyl-CoA -> (S)-Methylmalonyl-CoA | cytosol | - | WP_004207228.1 | -
Methylmalonyl-CoA decarboxylase | H+ + (S)-Methylmalonyl-CoA -> CO2 + Propanoyl-CoA | cytosol | 4.1.1.9 | - | -
Methylmalonyl-CoA epimerase | (R)-Methylmalonyl-CoA <-> (S)-Methylmalonyl-CoA | cytosol | 5.1.99.1 | WP_004207229.1 or WP_004208975.1 | -
Methylmalonyl-CoA mutase | Succinyl-CoA -> (R)-Methylmalonyl-CoA | cytosol | 5.4.99.2 | WP_004207228.1 | -
Alcohol dehydrogenase (glycerol) | D-Glyceraldehyde + H+ + NADH <-> Glycerol + NAD+ | cytosol | 1.1.1.72 | WP_004212240.1 | -
Glycerol kinase | ATP + Glycerol -> ADP + Glycerol 3-phosphate + H+ | cytosol | 2.7.1.30 | WP_004207049.1 or WP_004209008.1 | -
Glycerol-3-phosphate dehydrogenase (NADP) | Glycerol 3-phosphate + NADP+ <-> Dihydroxyacetone phosphate + H+ + NADPH | cytosol | 1.1.1.94 | WP_004208889.1 | -
Alkaline phosphatase | Dihydroxyacetone phosphate + H2O -> Dihydroxyacetone + Phosphate | cytosol | 3.1.3.2 | WP_004208231.1 | -
Aldehyde dehydrogenase (phenylacetaldehyde, NAD) | H2O + NAD+ + Phenylacetaldehyde <-> 2 H+ + NADH + Phenylacetic acid | cytosol | 1.2.1.5 | WP_004211890.1 | -
Aldehyde dehydrogenase (acetaldehyde, NAD) | Acetaldehyde + H2O + NAD+ -> Acetate + 2 H+ + NADH | cytosol | 1.2.1.5 | WP_004206993.1 or WP_004210966.1 or WP_004211890.1 or WP_004212121.1 or WP_004212350.1 or WP_037491722.1 | -
Aldehyde dehydrogenase (acetaldehyde, NADP) | Acetaldehyde + H2O + NADP+ -> Acetate + 2 H+ + NADPH | cytosol | 1.2.1.5 | WP_037491722.1 | -
Aldehyde dehydrogenase (propanal, NADP) | H2O + NADP+ + Propanal -> 2 H+ + NADPH + Propionate (n-C3:0) | cytosol | - | WP_037491722.1 | -
Aldehyde dehydrogenase (butanal, NAD) | Butanal + H2O + NAD+ -> Butyrate (n-C4:0) + 2 H+ + NADH | cytosol | - | WP_004206993.1 or WP_004212350.1 | -
Altronate hydrolase | D-Altronate -> 2-Dehydro-3-deoxy-D-gluconate + H2O | cytosol | 4.2.1.7 | WP_004209235.1 | -
2-dehydro-3-deoxygluconokinase | 2-Dehydro-3-deoxy-D-gluconate + ATP -> 2-Dehydro-3-deoxy-D-gluconate 6-phosphate + ADP + H+ | cytosol | 2.7.1.45 | WP_004207776.1 | -
L-fucose isomerase | D Arabinose <-> D-Ribulose | cytosol | 5.3.1.3 | WP_004209226.1 | -
L-arabinose isomerase | L-Arabinose <-> L-Ribulose | cytosol | 5.3.1.4 | - | -
L-ribulokinase (L-ribulose) | ATP + L-Ribulose -> ADP + H+ + L-Ribulose 5-phosphate | cytosol | 2.7.1.16 | - | -
L-ribulose-phosphate 4-epimerase | L-Ribulose 5-phosphate <-> D-Xylulose 5-phosphate | cytosol | 5.1.3.4 | WP_004208619.1 | -
3,5-cyclic-nucleotide phosphodiesterase | H2O + Cyclic diguanosine monophosphate -> H+ + 5-Phosphoguanylyl(3->5)guanosine | cytosol | - | WP_004208220.1 or WP_004208484.1 or WP_004208677.1 or WP_004209884.1 or WP_004211057.1 or ctrA or WP_037490941.1 | -
Cytidine hydrolase | Cytidine + H2O -> Cytosine + D-Ribose | cytosol | 3.2.2.8 | WP_004209893.1 | -
Ribokinase | ATP + D-Ribose -> ADP + H+ + Alpha-D-Ribose 5-phosphate | cytosol | 2.7.1.15 | - | -
Phosphopentomutase | Alpha-D-Ribose 1-phosphate <-> Alpha-D-Ribose 5-phosphate | cytosol | 5.4.2, 5.4.2.2, 5.4.2.7 | WP_004207314.1 | -
Fatty acid oxidation (Butanoyl-CoA ) | Butanoyl-CoA + FAD + H2O + NAD+ -> Acetoacetyl-CoA + FADH2 + H+ + NADH | cytosol | - | WP_004209557.1 and WP_004209559.1 | -
Galactarate dehydratase | D-Galactarate -> 5-Dehydro-4-deoxy-D-glucarate + H2O | cytosol | 4.2.1.42 | WP_004208376.1 | -
5-dehydro-4-deoxyglucarate aldolase | 5-Dehydro-4-deoxy-D-glucarate -> 2-Hydroxy-3-oxopropanoate + Pyruvate | cytosol | 4.1.2.20 | - | -
Hydroxypyruvate isomerase | Hydroxypyruvate <-> 2-Hydroxy-3-oxopropanoate | cytosol | 5.3.1.22 | WP_004207120.1 | -
Tartronate semialdehyde reductase | 2-Hydroxy-3-oxopropanoate + H+ + NADH <-> (R)-Glycerate + NAD+ | cytosol | 1.1.1.60 | WP_004212175.1 | -
Galactonate dehydratase | D-Galactonate -> 2-Dehydro-3-deoxy-D-galactonate + H2O | cytosol | 4.2.1.6 | WP_004210969.1 or manD | -
2-dehydro-3-deoxygalactonokinase | 2-Dehydro-3-deoxy-D-galactonate + ATP -> 2-Dehydro-3-deoxy-D-galactonate 6-phosphate + ADP + H+ | cytosol | 2.7.1.58 | A6768_RS01780 | -
A-galactosidase (melibiose) | H2O + Melibiose -> D-Galactose + D-Glucose | cytosol | 3.2.1.22 | WP_004207622.1 or WP_004208387.1 | -
Galactokinase | ATP + D-Galactose <-> ADP + Alpha-D-Galactose 1-phosphate + H+ | cytosol | 2.7.1.6 | - | -
UDPglucose--hexose-1-phosphate uridylyltransferase | Alpha-D-Galactose 1-phosphate + UDPglucose <-> D-Glucose 1-phosphate + UDPgalactose | cytosol | 2.7.7.12 | - | -
UDPglucose 4-epimerase | UDPglucose <-> UDPgalactose | cytosol | 5.1.3.2 | WP_004212048.1 or WP_037490129.1 | -
Glucarate dehydratase | D-Glucarate -> 5-Dehydro-4-deoxy-D-glucarate + H2O | cytosol | 4.2.1.40 | WP_004207092.1 | -
Glucuronate isomerase (D-glucuronate) | D-Glucuronate <-> D-Fructuronate | cytosol | 5.3.1.12 | WP_004209234.1 | -
Mannonate oxidoreductase | D-Mannonate + NAD+ <-> D-Fructuronate + H+ + NADH | cytosol | 1.1.1.57 | WP_004211438.1 | -
Glucuronate isomerase (D-galacturonate) | D-Galacturonate <-> D-Tagaturonate | cytosol | 5.3.1.12 | WP_004209234.1 | -
Tagaturonate reductase | D-Altronate + NAD+ <-> H+ + NADH + D-Tagaturonate | cytosol | 1.1.1.58 | - | -
Hydroxypyruvate reductase (NADH) | H+ + Hydroxypyruvate + NADH -> (R)-Glycerate + NAD+ | cytosol | 1.1.1.81 | WP_004208136.1 or WP_004209153.1 or WP_004209743.1 or WP_037491161.1 | -
Ketoinositol reductase | Myo-Inositol + NADP+ <-> H+ + NADPH + 2-Inosose | cytosol | - | WP_004208428.1 | -
B-galactosidase | H2O + Lactose -> D-Galactose + D-Glucose | cytosol | 3.2.1.23 | WP_004208543.1 or WP_004208997.1 or WP_004210276.1 or WP_004210622.1 | -
B-galactosidase | H2O + Lactose -> D-Galactose + D-Glucose | periplasm | 3.2.1.23 | WP_004210276.1 | -
Lactaldehyde dehydrogenase | H2O + L-Lactaldehyde + NAD+ -> 2 H+ + L-Lactate + NADH | cytosol | 1.2.1.22 | WP_004206993.1 or WP_004211890.1 or WP_004212121.1 or WP_004212240.1 or WP_004212350.1 or WP_037491722.1 | -
Malate decarboxylating oxidoreductase (decarboxylating) | D-Malate + NAD+ -> CO2 + NADH + Pyruvate | cytosol | 1.1.1.83 | - | -
D-mannonate hydrolyase | D-Mannonate -> 2-Dehydro-3-deoxy-D-gluconate + H2O | cytosol | 4.2.1.8 | - | -
Ring 1,2-phenylacetyl-CoA epoxidase (NADPH) | H+ + NADPH + O2 + Phenylacetyl-CoA -> H2O + NADP+ + Ring 1,2-epoxyphenylacetyl-CoA | cytosol | - | - | -
Ring 1,2-epoxyphenylacetyl-CoA isomerase (oxepin-CoA forming) | Ring 1,2-epoxyphenylacetyl-CoA <-> 2-oxepin-2(3H)-ylideneacetyl-CoA | cytosol | - | WP_004212285.1 | -
Oxepin-CoA hydrolase/ 3-oxo-5,6-dehydrosuberyl-CoA semialdehyde dehydrogenase (NADP+) | 2-oxepin-2(3H)-ylideneacetyl-CoA + 2 H2O + NADP+ -> 3-oxo-5,6-dehydrosuberyl-CoA + 2 H+ + NADPH | cytosol | - | WP_004208979.1 | -
3-oxo-5,6-dehydrosuberyl-CoA thiolase | 3-oxo-5,6-dehydrosuberyl-CoA + CoA -> 2,3-dehydroadipyl-CoA + Acetyl-CoA | cytosol | 2.3.1.223 | WP_004212285.1 and WP_051156881.1 | -
2,3-dehydroadipyl-CoA hydratase | 2,3-dehydroadipyl-CoA + H2O <-> (3S)-3-Hydroxyadipyl-CoA | cytosol | 4.2.1.17 | WP_004209485.1 or WP_004209559.1 | -
3-hydroxyadipyl-CoA dehydrogenase (NAD+) | (3S)-3-Hydroxyadipyl-CoA + NAD+ <-> H+ + NADH + 3-Oxoadipyl-CoA | cytosol | 1.1.1.35 | - | -
Phosphoglycolate phosphatase | 2-Phosphoglycolate + H2O -> Glycolate + Phosphate | cytosol | 3.1.3.18 | WP_004210150.1 or WP_037490533.1 or WP_037491126.1 or A6768_RS02950 | -
Glycolate oxidase | Glycolate + Ubiquinone-8 -> Glyoxylate + Ubiquinol-8 | cytosol | - | - | -
Phosphomannomutase | D-Mannose 1-phosphate <-> D-Mannose 6-phosphate | cytosol | 5.4.2.8 | WP_004209211.1 or WP_004212890.1 | -
Mannose-6-phosphate isomerase | D-Mannose 6-phosphate <-> D-Fructose 6-phosphate | cytosol | 5.3.1.8 | WP_004207171.1 or WP_004209588.1 or WP_004211649.1 or WP_037490958.1 | -
Sucrose hydrolyzing enzyme | H2O + Sucrose -> D-Fructose + D-Glucose | cytosol | 3.2.1.48 | WP_004208395.1 | -
Hexokinase (D-fructose:ATP) | ATP + D-Fructose -> ADP + D-Fructose 6-phosphate + H+ | cytosol | 2.7.1.4 | WP_004208514.1 | -
Taurine dioxygenase | 2-Oxoglutarate + O2 + Taurine -> Aminoacetaldehyde + CO2 + H+ + Sulfite + Succinate | cytosol | 1.14.11.17 | WP_004209801.1 or WP_004212443.1 | -
Uridine hydrolase | H2O + Uridine -> D-Ribose + Uracil | cytosol | 3.2.2.3 | WP_004209893.1 | -
Xylose isomerase | D-Xylose <-> D-Xylulose | cytosol | 5.3.1.5 | - | -
Xylulokinase | ATP + D-Xylulose -> ADP + H+ + D-Xylulose 5-phosphate | cytosol | 2.7.1.17 | - | -
Formyl-CoA Transferase | Formyl-CoA + Oxalate <-> Formate + Oxalyl-CoA | cytosol | 2.8.3.16 | WP_004212327.1 | -
Oxalyl-CoA decarboxylase | H+ + Oxalyl-CoA -> CO2 + Formyl-CoA | cytosol | 4.1.1.8 | - | -
Trehalose-6-phosphate hydrolase | H2O + Alpha,alpha'-Trehalose 6-phosphate -> D-Glucose 6-phosphate + D-Glucose | cytosol | 3.2.1.93 | WP_004208395.1 or WP_004209092.1 | -
Alpha,alpha-trehalose-phosphate synthase (UDP-forming) | D-Glucose 6-phosphate + UDPglucose -> H+ + Alpha,alpha'-Trehalose 6-phosphate + UDP | cytosol | 2.4.1.15 | otsA | -
Trehalose-phosphatase | H2O + Alpha,alpha'-Trehalose 6-phosphate -> Phosphate + Trehalose | cytosol | 3.1.3.12 | WP_004207347.1 or otsA | -

Subsystem: Alternate Carbon Metabolism